Organism: Galdieria sulphuraria
Source: MapMan bin assignment (Mercator4 X4, Ensembl Plants 39)

H/ACA small nucleolar ribonucleoprotein (snoRNP) complex (3):
- Gasu_08650 (uncharacterized protein)
- Gasu_30000 (H/ACA ribonucleoprotein complex subunit 4)
- Gasu_48100 (H/ACA ribonucleoprotein complex subunit 1)

TruA-type tRNA pseudouridine synthase (4):
- Gasu_08410 (tRNA pseudouridine synthase A)
- Gasu_49530 (tRNA pseudouridine synthase A)
- Gasu_19830 (tRNA pseudouridine synthase A)
- Gasu_37300 (tRNA pseudouridine synthase A)

TruB-type tRNA pseudouridine synthase (1):
Gasu_32910

TruD-type tRNA pseudouridine synthase (1):
Gasu_04210

RsuA-type rRNA pseudouridine synthase (1):
- Gasu_49760 (ribosomal large subunit pseudouridine synthase B)

RluA-type pseudouridine synthase (1):
Gasu_04000

Pus10-type tRNA pseudouridine synthase (1):
Gasu_45550

MapMan bin: RNA processing > RNA modification > pseudouridylation
Identifier: 16.7.2
Parent bin: RNA processing > RNA modification
Child terms with annotated genes: RNA processing > RNA modification > pseudouridylation > H/ACA small nucleolar ribonucleoprotein (snoRNP) RNA pseudouridylation complex (3); RNA processing > RNA modification > pseudouridylation > TruA-type tRNA pseudouridine synthase (4); RNA processing > RNA modification > pseudouridylation > TruB-type tRNA pseudouridine synthase (1); RNA processing > RNA modification > pseudouridylation > TruD-type tRNA pseudouridine synthase (1); RNA processing > RNA modification > pseudouridylation > RsuA-type rRNA pseudouridine synthase (1); RNA processing > RNA modification > pseudouridylation > RluA-type  RNA pseudouridine synthase (1); RNA processing > RNA modification > pseudouridylation > Pus10-type tRNA pseudouridine synthase (1)
